Organism: Pseudoalteromonas piratica. Proteins placed by automatic annotation (unreviewed entries).

Sub-pathway: isocitrate from oxaloacetate
Step 1 of 2: citrate synthase (unknown stereospecificity) (EC 2.3.3.16); citrate (Si)-synthase (EC 2.3.3.1). Genes: gltA (OM33_10970, A0A0A7EHV6)
  oxaloacetate + acetyl-CoA + H2O = citrate + CoA + H(+) [RHEA:16845]
Step 1 of 2: citrate synthase (unknown stereospecificity) (EC 2.3.3.16); citrate (Si)-synthase (EC 2.3.3.1); 2-methylcitrate synthase (EC 2.3.3.5). Genes: OM33_11285 (A0A0A7EHZ4)
  oxaloacetate + acetyl-CoA + H2O = citrate + CoA + H(+) [RHEA:16845]
  propanoyl-CoA + oxaloacetate + H2O = (2S,3S)-2-methylcitrate + CoA + H(+) [RHEA:23780]

Sub-pathway: succinate from succinyl-CoA (ligase route)
Step 1 of 1: succinate--CoA ligase (ADP-forming) (EC 6.2.1.5); succinate--CoA ligase (GDP-forming) (EC 6.2.1.4). Genes: sucD (OM33_10930, A0A0A7EG52), sucC (OM33_10935, A0A0A7EHV3)
  succinate + ATP + CoA = succinyl-CoA + ADP + phosphate [RHEA:17661]
  GTP + succinate + CoA = succinyl-CoA + GDP + phosphate [RHEA:22120]

Sub-pathway: fumarate from succinate (eukaryal route)
Step 1 of 1: succinate dehydrogenase (EC 1.3.5.1). Genes: sdhA (OM33_10955, A0A0A7EG56)
  a quinone + succinate = fumarate + a quinol [RHEA:40523]

Not placed at a step:
Other members. Genes: sdhD (OM33_10960, A0A0A7EK62)

Pathway: tricarboxylic acid cycle (carbohydrate metabolism) in Pseudoalteromonas piratica.
